Mycoplasmopsis synoviae TS4
===========================

Carbohydrate-active enzymes of this genome, by CAZy family (locus or protein name [GenBank protein]).
Taxonomy ID: 2109
Lineage: cellular organisms; Bacteria; Bacillati; Mycoplasmatota; Mycoplasmoidales; Metamycoplasmataceae; Mycoplasmopsis
Glycoside Hydrolases (GH) in 3 proteins; Carbohydrate Esterases (CE) in 1 proteins

GH13 (1): N0B74_00620 [UZF65775.1]
GH33 (1): N0B74_01170 [UZF65874.1]
GH65 (1): N0B74_00615 [UZF65774.1]
CE9 (1): N0B74_01145 [UZF65869.1]